Organism: Maritalea mobilis. Proteins placed by automatic annotation (unreviewed entries).

Sub-pathway: L-methionine from S-methyl-5-thio-alpha-D-ribose 1-phosphate
Step 1 of 6: S-methyl-5-thioribose-1-phosphate isomerase (EC 5.3.1.23). Genes: mtnA (ATL17_3119, A0A4R6VFZ5)
  5-(methylsulfanyl)-alpha-D-ribose 1-phosphate = 5-(methylsulfanyl)-D-ribulose 1-phosphate [RHEA:19989]
  5-deoxy-alpha-D-ribose 1-phosphate = 5-deoxy-D-ribulose 1-phosphate [RHEA:61296]

Pathway: L-methionine biosynthesis via salvage pathway (amino-acid biosynthesis) in Maritalea mobilis.
